Lipoprotein biosynthesis (signal peptide cleavage) in Aliiroseovarius sediminilitoris

Class: Protein modification. Proteins placed by automatic annotation (unreviewed entries).

Other members. Genes: lspA (SAMN05444851_0039, A0A1I0MHF0)
